Lipid metabolism > lipid A biosynthesis > UDP-N-acetylglucosamine O-acyltransferase (LpxA)
Ceratophyllum demersum, MapMan bin assignment (PLAZA 5.0)

Identifier: 5.6.1
Parent bin: Lipid metabolism > lipid A biosynthesis

Genes assigned to this bin (1):
- CDE05G1399
